Phosphatidylethanolamine biosynthesis in Oppiella nova

Class: Phospholipid metabolism. Proteins placed by automatic annotation (unreviewed entries).

Other members. Genes: ONB1V03_LOCUS7047 (A0A7R9LX98), ONB1V03_LOCUS2117 (A0A7R9QBQ3), ONB1V03_LOCUS13347 (A0A7R9QSC4)
